UDP-alpha-D-xylose biosynthesis in Chinchilla lanigera

Class: Nucleotide-sugar biosynthesis. Proteins placed by automatic annotation (unreviewed entries).

Sub-pathway: UDP-alpha-D-xylose from UDP-alpha-D-glucuronate
Step 1 of 1: UDP-glucuronate decarboxylase (EC 4.1.1.35). Genes: UXS1 (A0A8C2VBI8)
  UDP-alpha-D-glucuronate + H(+) = UDP-alpha-D-xylose + CO2 [RHEA:23916]
